Path2Models BMID000000141074: beta-Alanine metabolism
Organism: Ornithorhynchus anatinus
21 reactions and 24 genes.
The model assigns no subsystems; reactions are grouped by the KEGG pathway of their KEGG reaction, so a group may be only a fragment of its pathway. Arrows are two-way because the pipeline did not curate directions.

- H(+) + uracil + NADPH <-> NADP(+) + 5,6-dihydrouracil in the intracellular. 5,6-Dihydrouracil:NADP+ oxidoreductase (EC 1.3.1.1, 1.3.1.2), encoded by DPYD.
- H(+) + NADH(2-) + uracil <-> 5,6-dihydrouracil + NAD(+) in the intracellular. 5,6-Dihydrouracil:NAD+ oxidoreductase (EC 1.3.1.1), encoded by DPYD.
- H2O + 4-ammoniobutanal + NAD(+) <-> 2 H(+) + NADH(2-) + 4-aminobutanoate in the intracellular. 4-aminobutanal:NAD+ 1-oxidoreductase (EC 1.2.1.-, 1.2.1.19, 1.2.1.3), encoded by ALDH7A1 or ALDH2 or ALDH3A2 or ALDH9A1 or ALDH1B1.
- CoA + 3-oxopropanoate + NAD(+) <-> NADH(2-) + CO(2) + acetyl-CoA(4-) in the intracellular. 3-Oxopropanoate:NAD+ oxidoreductase (decarboxylating, CoA-acetylating) (EC 1.2.1.-, 1.2.1.18, 1.2.1.27), encoded by ALDH6A1.
- H(+) + malonyl-CoA(5-) <-> CO(2) + acetyl-CoA(4-) in the intracellular. malonyl-CoA carboxy-lyase (acetyl-CoA-forming) (EC 4.1.1.9), encoded by MLYCD.
- CO(2) + acetyl-CoA(4-) + NADPH <-> CoA + 3-oxopropanoate + NADP(+) in the intracellular. 3-Oxopropanoate:NADP+ oxidoreductase (decarboxylating, CoA-acetylating) (EC 1.2.1.-, 1.2.1.18), encoded by ALDH6A1.
- 3-oxopropanoate + L-glutamate <-> beta-alanine zwitterion + 2-oxoglutarate in the intracellular. beta-alanine:2-oxoglutarate aminotransferase (EC 2.6.1.19, 2.6.1.55), encoded by ABAT.
- 2 H(+) + H2O + N-carbamoyl-beta-alaninate <-> CO(2) + beta-alanine zwitterion + NH4(+) in the intracellular. N-Carbamoyl-beta-alanine amidohydrolase (EC 3.5.1.6), encoded by UPB1.
- carnosine zwitterion + H2O <-> L-histidine zwitterion + beta-alanine zwitterion in the intracellular. Nalpha-(beta-alanyl)-L-histidine hydrolase (EC 3.4.13.18, 3.4.13.20, 3.4.13.3), encoded by LOC100076934 or CNDP1.
- H(+) + diphosphate(3-) + AMP + carnosine zwitterion <-> L-histidine zwitterion + beta-alanine zwitterion + ATP in the intracellular. L-histidine:beta-alanine ligase (AMP-forming) (EC 6.3.2.11), encoded by CARNS1 or CARNS1.
- H(+) + diphosphate(3-) + AMP + anserine zwitterion <-> beta-alanine zwitterion + ATP + N(pros)-methyl-L-histidine in the intracellular. N(pai)-methyl-L-histidine:beta-alanine ligase (AMP-forming) (EC 3.4.13.20, 6.3.2.11), encoded by CARNS1 or CARNS1.
- H2O + anserine zwitterion <-> beta-alanine zwitterion + N(pros)-methyl-L-histidine in the intracellular. beta-Alanyl-N(pai)-methyl-L-histidine hydrolase (EC 3.4.13.20, 3.4.13.5), encoded by CNDP1.
- H(+) + diphosphate(3-) + AMP + beta-Alanyl-L-arginine <-> beta-alanine zwitterion + ATP + L-argininium(1+) in the intracellular. L-arginine:beta-alanine ligase (AMP-forming) (EC 6.3.2.11), encoded by CARNS1 or CARNS1.
- H(+) + L-aspartate(1-) <-> CO(2) + beta-alanine zwitterion in the intracellular. L-aspartate 1-carboxy-lyase (beta-alanine-forming) (EC 4.1.1.11, 4.1.1.15), encoded by GAD2 or GAD1.
- H2O + 3-ammoniopropanal + NAD(+) <-> 2 H(+) + NADH(2-) + beta-alanine zwitterion in the intracellular. 3-aminopropanal:NAD+ oxidoreductase (EC 1.2.1.-, 1.2.1.19, 1.2.1.3, 1.2.1.5, 1.2.1.8), encoded by ALDH7A1 or ALDH2 or ALDH3A2 or ALDH9A1 or ALDH1B1 or LOC100077088 or ALDH1A3.
- H(+) + diphosphate(3-) + AMP + beta-Alanyl-L-lysine <-> beta-alanine zwitterion + ATP + L-lysinium(1+) in the intracellular. L-lysine:beta-alanine ligase (AMP-forming) (EC 6.3.2.11), encoded by CARNS1 or CARNS1.
- 3-oxopropanoate + L-alanine zwitterion <-> beta-alanine zwitterion + pyruvate in the intracellular. L-Alanine:3-oxopropanoate aminotransferase (EC 2.6.1.18), encoded by ABAT.
- H(+) + 5'-S-methyl-5'-thioadenosine + spermine(4+) <-> spermidine(3+) + S-adenosylmethioninaminium in the intracellular. S-adenosylmethioninamine:spermidine 3-aminopropyltransferase (EC 2.5.1.16, 2.5.1.22), encoded by SMS or 100079647.
- H(+) + propionyl-CoA(4-) + FAD <-> H(+) + FADH2 + acryloyl-CoA(4-) in the intracellular. Propanoyl-CoA:(acceptor) 2,3-oxidoreductase (EC 1.3.8.7, 1.3.99.3), encoded by ACADM.
- H2O + acryloyl-CoA(4-) <-> 3-hydroxypropanoyl-CoA(4-) in the intracellular. 3-Hydroxypropionyl-CoA hydro-lyase (EC 4.2.1.116, 4.2.1.17), encoded by HADHA or EHHADH or ECHS1.
- H(+) + CoA + 3-hydroxypropanoate <-> 3-hydroxypropanoyl-CoA(4-) + H2O in the intracellular. R03158 (EC 3.1.2.4), encoded by HIBCH.